# Peroxisome - Flammeovirgaceae bacterium
KEGG pathway fbt04146
Organism: Flammeovirgaceae bacterium (Prokaryotes > Bacteria > Bacteroidota > unclassified Flammeovirgaceae)
Projected from a reference pathway through KEGG orthologs, so not all of it need apply to this organism.
Class: Cellular Processes > Transport and catabolism

Genes
D770_08155: isocitrate dehydrogenase [K00031; EC 1.1.1.42]
D770_26635: hydroxymethylglutaryl-CoA lyase [K01640; EC 4.1.3.4]
D770_00070: long-chain-fatty-acid--CoA ligase [K01897; EC 6.2.1.3]
D770_04405: long-chain-fatty-acid--CoA ligase [K01897; EC 6.2.1.3]
D770_15765: amp-dependent synthetase and ligase [K01897; EC 6.2.1.3]
D770_03590: catalase [K03781; EC 1.11.1.6]
D770_09120: catalase [K03781; EC 1.11.1.6]
D770_13510: superoxide dismutase [K04564; EC 1.15.1.1]
D770_25000: Cu\/Zn superoxide dismutase [K04565; EC 1.15.1.1]
